Caprolactam degradation - Pseudomonas zeae
KEGG pathway pze00930
Organism: Pseudomonas zeae (Prokaryotes > Bacteria > other Gammaproteobacteria > Pseudomonas)
Derived from the reference map by orthology, which does not show that the pathway is active here.
Class: Metabolism > Xenobiotics biodegradation and metabolism

Reactions:
  5-Carboxy-2-pentenoyl-CoA => (3S)-3-Hydroxyadipyl-CoA. 5-Carboxy-2-pentenoyl-CoA + H2O <=> (3S)-3-Hydroxyadipyl-CoA (R06942, EC 4.2.1.17). Catalysed by enoyl-CoA hydratase: HU754_015430; 3-hydroxyacyl-CoA dehydrogenase / enoyl-CoA hydratase / 3-hydroxybutyryl-CoA epimerase: HU754_010275; 3-hydroxyacyl-CoA dehydrogenase / enoyl-CoA hydratase / 3-hydroxybutyryl-CoA epimerase / enoyl-CoA isomerase: fadB (HU754_020640).
  (3S)-3-Hydroxyadipyl-CoA => 3-Oxoadipyl-CoA. (3S)-3-Hydroxyadipyl-CoA + NAD+ <=> 3-Oxoadipyl-CoA + NADH + H+ (R06941, EC 1.1.1.35). Catalysed by 3-hydroxyacyl-CoA dehydrogenase / enoyl-CoA hydratase / 3-hydroxybutyryl-CoA epimerase: HU754_010275; 3-hydroxyacyl-CoA dehydrogenase / enoyl-CoA hydratase / 3-hydroxybutyryl-CoA epimerase / enoyl-CoA isomerase: fadB.
  Cyclohexyl isocyanide => N-Cyclohexylformamide. N-Cyclohexylformamide <=> Cyclohexyl isocyanide + H2O (R05771, EC 4.2.1.103). Catalysed by cyclohexyl-isocyanide hydratase: HU754_010780.
